Starch and sucrose metabolism - Microcystis panniformis
KEGG pathway mpk00500
Organism: Microcystis panniformis (Prokaryotes > Bacteria > Cyanobacteriota > Microcystis)
Genes are placed on KEGG's reference pathway by orthology. The organism may not use every step.
Class: Metabolism > Carbohydrate metabolism

Glycogen biosynthesis, glucose-1P => glycogen/starch (module M00854, complete in this genome)
1) D-Glucose 1-phosphate => UDP-glucose. Reaction R00289. No gene is listed for this step.
2) UDP-glucose => Amylose. Reaction R00292. No gene is listed for this step.
3) From the substrate of step 1: D-Glucose 1-phosphate => ADP-glucose. ATP + D-Glucose 1-phosphate <=> Diphosphate + ADP-glucose (R00948, EC 2.7.7.27). Catalysed by glucose-1-phosphate adenylyltransferase: VL20_5184.
4) ADP-glucose => Amylose. ADP-glucose + Amylose <=> ADP + Amylose (R02421, EC 2.4.1.21). Catalysed by starch synthase: VL20_1386, VL20_5983.
5) Amylose <=> Starch (R02110, EC 2.4.1.18). Catalysed by 1,4-alpha-glucan branching enzyme: VL20_3270.

Glycogen degradation, glycogen => glucose-6P (module M00855, partly present)
1) Starch => D-Glucose 1-phosphate. Starch + Orthophosphate <=> Amylose + D-Glucose 1-phosphate (R02111, EC 2.4.1.1). Catalysed by glycogen phosphorylase: VL20_1330, VL20_4566; 4-alpha-glucanotransferase: VL20_3281.
2) D-Glucose 1-phosphate <=> D-Glucose 6-phosphate (R08639, EC 5.4.2.2). Catalysed by phosphoglucomutase: VL20_1602.

Further reactions
Starch => Maltodextrin. Starch + n H2O <=> (n+1) Maltodextrin (R11261, EC 3.2.1.68). Catalysed by isoamylase: VL20_4491, VL20_5723.
D-Glucose 1-phosphate => CDP-glucose. CTP + D-Glucose 1-phosphate <=> Diphosphate + CDP-glucose (R00956, EC 2.7.7.33). Catalysed by glucose-1-phosphate cytidylyltransferase: VL20_2437.
D-Glucose => D-Glucose 6-phosphate. ATP + D-Glucose <=> ADP + D-Glucose 6-phosphate (R00299, EC 2.7.1.2). Catalysed by glucokinase: VL20_4953; glucokinase: VL20_4074.
D-Glucose 6-phosphate <=> D-Fructose 6-phosphate (R00771, EC 5.3.1.9). Catalysed by glucose-6-phosphate isomerase: VL20_5786.
Cellobiose => D-Glucose. Cellobiose + H2O <=> 2 D-Glucose (R00306, EC 3.2.1.21). Catalysed by beta-glucosidase: VL20_24.
Cellodextrin => Cellobiose + D-Glucose. Cellodextrin + (n-2) H2O <=> (n-2) D-Glucose + Cellobiose (R02887, EC 3.2.1.21). Catalysed by beta-glucosidase: VL20_24.
Maltose => D-Glucose + Amylose. Amylose + n D-Glucose <=> n Maltose (R05196, EC 2.4.1.25). Catalysed by 4-alpha-glucanotransferase: VL20_3281.
D-Fructose => D-Fructose 6-phosphate. ATP + D-Fructose <=> ADP + D-Fructose 6-phosphate (R00760, EC 2.7.1.4). Catalysed by fructokinase: VL20_1087.
beta-D-Glucoside => D-Glucose. beta-D-Glucoside + H2O <=> D-Glucose + ROH (R03527, EC 3.2.1.21). Catalysed by beta-glucosidase: VL20_24.

Modules complete in this genome
Glycogen biosynthesis, glucose-1P => glycogen/starch (M00854)
